Glyoxylate cycle in Modestobacter muralis

Class: Carbohydrate metabolism. Proteins placed by automatic annotation (unreviewed entries).

Sub-pathway: (S)-malate from isocitrate
Step 2 of 2: malate synthase (EC 2.3.3.9). Genes: aceB (GCU67_04600, A0A6P0EQS1)
  glyoxylate + acetyl-CoA + H2O = (S)-malate + CoA + H(+) [RHEA:18181]
